GMP biosynthesis in Baekduia soli

Class: Purine metabolism. Proteins placed by automatic annotation (unreviewed entries).

Sub-pathway: GMP from XMP (L-Gln route)
Step 1 of 1: GMP synthase (glutamine-hydrolyzing) (EC 6.3.5.2). Genes: guaA (FSW04_21780, A0A5B8UAC7)
  XMP + L-glutamine + ATP + H2O = GMP + L-glutamate + AMP + diphosphate + 2 H(+) [RHEA:11680]
